Starch and sucrose metabolism - Xenorhabdus doucetiae
KEGG pathway xdo00500
Organism: Xenorhabdus doucetiae (Prokaryotes > Bacteria > Enterobacteria > Xenorhabdus)
Genes are placed on KEGG's reference pathway by orthology. The organism may not use every step.
Class: Metabolism > Carbohydrate metabolism

Glycogen degradation, glycogen => glucose-6P (module M00855, complete in this genome)
Step 1: Starch => D-Glucose 1-phosphate. Starch + Orthophosphate <=> Amylose + D-Glucose 1-phosphate (R02111, EC 2.4.1.1). Catalysed by glycogen phosphorylase: malP (XDD1_3631); 4-alpha-glucanotransferase: malQ (XDD1_3632); pullulanase: pulA (XDD1_1325).
Step 2: D-Glucose 1-phosphate <=> D-Glucose 6-phosphate (R08639, EC 5.4.2.2). Catalysed by phosphoglucomutase: pgm (XDD1_1323).

Further reactions
D-Glucose 1-phosphate => UDP-glucose. UTP + D-Glucose 1-phosphate <=> Diphosphate + UDP-glucose (R00289, EC 2.7.7.9). Catalysed by UTP--glucose-1-phosphate uridylyltransferase: galU (XDD1_2241).
D-Glucose => D-Glucose 6-phosphate. ATP + D-Glucose <=> ADP + D-Glucose 6-phosphate (R00299, EC 2.7.1.2). Catalysed by glucokinase: glk (XDD1_3223).
D-Glucose 6-phosphate <=> D-Fructose 6-phosphate (R00771, EC 5.3.1.9). Catalysed by glucose-6-phosphate isomerase: pgi (XDD1_3262).
alpha,alpha'-Trehalose 6-phosphate => D-Glucose + D-Glucose 6-phosphate. H2O + alpha,alpha'-Trehalose 6-phosphate <=> D-Glucose + D-Glucose 6-phosphate (R00837, EC 3.2.1.93). Catalysed by trehalose-6-phosphate hydrolase: treC (XDD1_0104).
alpha,alpha-Trehalose => alpha,alpha'-Trehalose 6-phosphate. alpha,alpha-Trehalose + Protein N(pi)-phospho-L-histidine <=> alpha,alpha'-Trehalose 6-phosphate + Protein histidine (R02780, EC 2.7.1.201). Catalysed by sugar PTS system EIIA component: crr (XDD1_2707); trehalose PTS system EIIBC or EIIBCA component: treB (XDD1_0105).
Cellobiose => 6-Phospho-beta-D-glucosyl-(1,4)-D-glucose. Protein N(pi)-phospho-L-histidine + Cellobiose <=> Protein histidine + 6-Phospho-beta-D-glucosyl-(1,4)-D-glucose (R11172, EC 2.7.1.205). Catalysed by cellobiose PTS system EIIA component: XDD1_0805; cellobiose PTS system EIIB component: XDD1_0807; cellobiose PTS system EIIC component: celB (XDD1_0806).
6-Phospho-beta-D-glucosyl-(1,4)-D-glucose => D-Glucose 6-phosphate + D-Glucose. 6-Phospho-beta-D-glucosyl-(1,4)-D-glucose + H2O <=> D-Glucose + D-Glucose 6-phosphate (R00839, EC 3.2.1.86). Catalysed by 6-phospho-beta-glucosidase: bglC (XDD1_0804).
Maltose => Maltose 6'-phosphate. Protein N(pi)-phospho-L-histidine + Maltose <=> Protein histidine + Maltose 6'-phosphate (R04111, EC 2.7.1.208). Catalysed by sugar PTS system EIIA component: crr.
Maltose => D-Glucose + Amylose. Amylose + n D-Glucose <=> n Maltose (R05196, EC 2.4.1.25). Catalysed by 4-alpha-glucanotransferase: malQ.
D-Fructose => D-Fructose 6-phosphate. ATP + D-Fructose <=> ADP + D-Fructose 6-phosphate (R00760, EC 2.7.1.4). Catalysed by fructokinase: mak (XDD1_0813).

Modules complete in this genome
Glycogen degradation, glycogen => glucose-6P (M00855)
